N-acetylneuraminate degradation in Niastella vici

Class: Amino-sugar metabolism. Proteins placed by automatic annotation (unreviewed entries).

Sub-pathway: D-fructose 6-phosphate from N-acetylneuraminate
Step 5 of 5: glucosamine-6-phosphate deaminase (EC 3.5.99.6). Genes: nagB (A3860_30600, A0A1V9FU30)
  alpha-D-glucosamine 6-phosphate + H2O = beta-D-fructose 6-phosphate + NH4(+) [RHEA:12172]
